Pathway: Cyanoamino acid metabolism - Propionibacterium australiense
KEGG pathway paus00460
Organism: Propionibacterium australiense (Prokaryotes > Bacteria > Actinomycetota > Propionibacterium)
The steps and any description are KEGG's general ones. This genome's genes are matched to them by orthology.
Class: Metabolism > Metabolism of other amino acids

Reactions:
* L-Asparagine => L-Aspartate. L-Asparagine + H2O <=> L-Aspartate + Ammonia (R00485, EC 3.5.1.1). Catalysed by L-asparaginase: ansA_1 (NCTC13651_00753), ansA_2 (NCTC13651_02347).
* Dhurrin => (S)-4-Hydroxymandelonitrile. Dhurrin + H2O <=> (S)-4-Hydroxymandelonitrile + beta-D-Glucose (R10035, EC 3.2.1.21). Catalysed by beta-glucosidase: bglB (NCTC13651_02167).
* Glycine <=> L-Serine. 5,10-Methylenetetrahydrofolate + Glycine + H2O <=> Tetrahydrofolate + L-Serine (R00945, EC 2.1.2.1). Catalysed by glycine hydroxymethyltransferase: glyA_1 (NCTC13651_02376).
* Prunasin => Mandelonitrile. Prunasin + H2O <=> Mandelonitrile + D-Glucose (R02558, EC 3.2.1.21). Catalysed by beta-glucosidase: bglB.
* Amygdalin => Prunasin. Prunasin + D-Glucose <=> Amygdalin + H2O (R02985, EC 3.2.1.21). Catalysed by beta-glucosidase: bglB.
* Lotaustralin => (2R)-2-Hydroxy-2-methylbutanenitrile. Lotaustralin + H2O <=> (2R)-2-Hydroxy-2-methylbutanenitrile + beta-D-Glucose (R10039, EC 3.2.1.21). Catalysed by beta-glucosidase: bglB.
* Linamarin => Acetone cyanohydrin. Linamarin + H2O <=> Acetone cyanohydrin + beta-D-Glucose (R10040, EC 3.2.1.21). Catalysed by beta-glucosidase: bglB.
